Pathway: Cyanoamino acid metabolism - Corynebacterium urealyticum DSM 7111
KEGG pathway cua00460
Organism: Corynebacterium urealyticum DSM 7111 (Prokaryotes > Bacteria > Actinomycetota > Corynebacterium)
The steps and any description are KEGG's general ones. This genome's genes are matched to them by orthology.
Class: Metabolism > Metabolism of other amino acids

## Reactions
- L-Asparagine => L-Aspartate. L-Asparagine + H2O <=> L-Aspartate + Ammonia (R00485, EC 3.5.1.1). Catalysed by L-asparaginase: ansB (CU7111_0069).
- Dhurrin => (S)-4-Hydroxymandelonitrile. Dhurrin + H2O <=> (S)-4-Hydroxymandelonitrile + beta-D-Glucose (R10035, EC 3.2.1.21). Catalysed by beta-glucosidase: CU7111_0008.
- Glycine <=> L-Serine. 5,10-Methylenetetrahydrofolate + Glycine + H2O <=> Tetrahydrofolate + L-Serine (R00945, EC 2.1.2.1). Catalysed by glycine hydroxymethyltransferase: glyA (CU7111_0596).
- Prunasin => Mandelonitrile. Prunasin + H2O <=> Mandelonitrile + D-Glucose (R02558, EC 3.2.1.21). Catalysed by beta-glucosidase: CU7111_0008.
- Amygdalin => Prunasin. Prunasin + D-Glucose <=> Amygdalin + H2O (R02985, EC 3.2.1.21). Catalysed by beta-glucosidase: CU7111_0008.
- Lotaustralin => (2R)-2-Hydroxy-2-methylbutanenitrile. Lotaustralin + H2O <=> (2R)-2-Hydroxy-2-methylbutanenitrile + beta-D-Glucose (R10039, EC 3.2.1.21). Catalysed by beta-glucosidase: CU7111_0008.
- Linamarin => Acetone cyanohydrin. Linamarin + H2O <=> Acetone cyanohydrin + beta-D-Glucose (R10040, EC 3.2.1.21). Catalysed by beta-glucosidase: CU7111_0008.
